MapMan bin: Protein biosynthesis > ribosome biogenesis > rRNA biosynthesis > post-transcriptional rRNA modification > methylation > rRNA adenosine dimethylase (DIM1A)
Species: Micromonas commoda
Database: MapMan bin assignment (PLAZA 5.0)
Identifier: 17.1.1.2.1.1
Parent bin: Protein biosynthesis > ribosome biogenesis > rRNA biosynthesis > post-transcriptional rRNA modification > methylation

Genes assigned to this bin (1):
- MCO14G176
